A KEGG organism pathway
Organism: Solanum verrucosum (Eukaryotes > Plants > Eudicots > Nightshade family)
Derived from the reference map by orthology, which does not show that the pathway is active here.
Only part of this genome's gene assignments is listed here.

[Reaction sequence 1 (genes listed for only part of it)]
(1) L-Aspartate => Iminoaspartate. Reaction R00481 or R07410 or R07407.
(2) Iminoaspartate => Quinolinate. Quinolinate + 2 H2O + Orthophosphate <=> Iminoaspartate + Glycerone phosphate (R04292, EC 2.5.1.72). Catalysed by quinolinate synthase: 125824062.
(3) Quinolinate => Nicotinate D-ribonucleotide. Reaction R03348.
(4) Nicotinate D-ribonucleotide <=> Deamino-NAD+. ATP + Nicotinate D-ribonucleotide <=> Diphosphate + Deamino-NAD+ (R03005, EC 2.7.7.1, 2.7.7.18). Catalysed by nicotinamide mononucleotide adenylyltransferase: 125840003.
(5) Deamino-NAD+ => NAD+. ATP + Deamino-NAD+ + L-Glutamine + H2O <=> AMP + Diphosphate + NAD+ + L-Glutamate (R00257, EC 6.3.5.1). Catalysed by NAD+ synthase (glutamine-hydrolysing): 125826845.

[Further reactions]
- Nicotinate D-ribonucleotide => Nicotinate D-ribonucleoside. Nicotinate D-ribonucleotide + H2O <=> Nicotinate D-ribonucleoside + Orthophosphate (R03346, EC 3.1.3.5, 3.1.3.-). Catalysed by 5'/3'-nucleotidase: 125838228, 125839660; pyrimidine and pyridine-specific 5'-nucleotidase: 125810579.
- Nicotinate D-ribonucleoside => Nicotinate. Nicotinate D-ribonucleoside + H2O <=> Nicotinate + D-Ribose (R10046, EC 3.2.2.3). Catalysed by uridine nucleosidase: 125807092, 125823504.
- Deamino-NAD+ => Nicotinate D-ribonucleotide. Deamino-NAD+ + H2O <=> AMP + Nicotinate D-ribonucleotide (R03004, EC 3.6.1.22, 3.6.1.9). Catalysed by ectonucleotide pyrophosphatase/phosphodiesterase family member 1/3: 125825705; NAD+ diphosphatase: 125807504.
- NAD+ => Nicotinamide D-ribonucleotide. NAD+ + H2O <=> AMP + Nicotinamide D-ribonucleotide (R00103, EC 3.6.1.22, 3.6.1.9). Catalysed by ectonucleotide pyrophosphatase/phosphodiesterase family member 1/3: 125825705; NAD+ diphosphatase: 125807504.
- Nicotinamide D-ribonucleotide <=> NAD+. ATP + Nicotinamide D-ribonucleotide <=> Diphosphate + NAD+ (R00137, EC 2.7.7.1, 2.7.7.18). Catalysed by nicotinamide mononucleotide adenylyltransferase: 125840003.
- Nicotinamide D-ribonucleotide => Nicotinamide-beta-riboside. Nicotinamide D-ribonucleotide + H2O <=> Nicotinamide-beta-riboside + Orthophosphate (R02323, EC 3.1.3.5, 3.1.3.-). Catalysed by 5'/3'-nucleotidase: 125838228, 125839660; pyrimidine and pyridine-specific 5'-nucleotidase: 125810579.
- Nicotinamide-beta-riboside => Nicotinamide. Nicotinamide-beta-riboside + H2O <=> Nicotinamide + D-Ribose (R01273, EC 3.2.2.3). Catalysed by uridine nucleosidase: 125807092, 125823504.

Name of this pathway: Nicotinate and nicotinamide metabolism - Solanum verrucosum
KEGG pathway sver00760
Class: Metabolism > Metabolism of cofactors and vitamins
